Organism: Oryza alta
Source: MapMan bin assignment (PLAZA 5.0)

Genes assigned to this bin (4):
GWHGAZTO002631, GWHGAZTO032767, GWHGAZTO055069, GWHGAZTO081799

MapMan bin: Chromatin organisation > nucleosome remodeling > ISWI chromatin remodeling complexes > shared ATPase component (CHR11/CHR17)
Identifier: 12.4.2.1
Parent bin: Chromatin organisation > nucleosome remodeling > ISWI chromatin remodeling complexes
